Organism: Amnimonas aquatica. Proteins placed by automatic annotation (unreviewed entries).

Member: phosphatidylglycerol--prolipoprotein diacylglyceryl transferase (EC 2.5.1.145). Genes: lgt (C5O18_08160, A0A2P6AR58)
  L-cysteinyl-[prolipoprotein] + a 1,2-diacyl-sn-glycero-3-phospho-(1'-sn-glycerol) = an S-1,2-diacyl-sn-glyceryl-L-cysteinyl-[prolipoprotein] + sn-glycerol 1-phosphate + H(+) [RHEA:56712]

Pathway: lipoprotein biosynthesis (diacylglyceryl transfer) (protein modification) in Amnimonas aquatica.
